A KEGG organism pathway
Organism: Rhizobium gallicum bv. gallicum (Prokaryotes > Bacteria > Alphaproteobacteria > Rhizobium)
The steps and any description are KEGG's general ones. This genome's genes are matched to them by orthology.

Reaction sequence 1
1) Phosphoenolpyruvate + D-Erythrose 4-phosphate => 2-Dehydro-3-deoxy-D-arabino-heptonate 7-phosphate. Phosphoenolpyruvate + D-Erythrose 4-phosphate + H2O <=> 2-Dehydro-3-deoxy-D-arabino-heptonate 7-phosphate + Orthophosphate (R01826, EC 2.5.1.54). Catalysed by 3-deoxy-7-phosphoheptulonate synthase: RGR602_CH02148.
2) 2-Dehydro-3-deoxy-D-arabino-heptonate 7-phosphate => 3-Dehydroquinate. 2-Dehydro-3-deoxy-D-arabino-heptonate 7-phosphate <=> 3-Dehydroquinate + Orthophosphate (R03083, EC 4.2.3.4). Catalysed by 3-dehydroquinate synthase: aroB (RGR602_CH03746).
3) 3-Dehydroquinate <=> 3-Dehydroshikimate. 3-Dehydroquinate <=> 3-Dehydroshikimate + H2O (R03084, EC 4.2.1.10). Catalysed by 3-dehydroquinate dehydratase II: aroQ (RGR602_CH01531).
4) 3-Dehydroshikimate <=> Shikimate. Shikimate + NADP+ <=> 3-Dehydroshikimate + NADPH + H+ (R02413, EC 1.1.1.25). Catalysed by shikimate dehydrogenase: aroE-1 (RGR602_CH00003).
5) Shikimate => Shikimate 3-phosphate. ATP + Shikimate <=> ADP + Shikimate 3-phosphate (R02412, EC 2.7.1.71). Catalysed by shikimate kinase: aroK (RGR602_CH03747).
6) Shikimate 3-phosphate <=> 5-O-(1-Carboxyvinyl)-3-phosphoshikimate. Phosphoenolpyruvate + Shikimate 3-phosphate <=> Orthophosphate + 5-O-(1-Carboxyvinyl)-3-phosphoshikimate (R03460, EC 2.5.1.19). Catalysed by 3-phosphoshikimate 1-carboxyvinyltransferase: aroA (RGR602_CH00945).
7) 5-O-(1-Carboxyvinyl)-3-phosphoshikimate => Chorismate. 5-O-(1-Carboxyvinyl)-3-phosphoshikimate <=> Chorismate + Orthophosphate (R01714, EC 4.2.3.5). Catalysed by chorismate synthase: aroC (RGR602_CH00984).

Reaction sequence 2
1) Chorismate => Anthranilate. Chorismate + Ammonia <=> Anthranilate + Pyruvate + H2O (R00985, EC 4.1.3.27). Catalysed by anthranilate synthase: trpE(G) (RGR602_CH02707). Alternatively: Chorismate + L-Glutamine <=> Anthranilate + Pyruvate + L-Glutamate (R00986, EC 4.1.3.27). Catalysed by anthranilate synthase: trpE(G).
2) Anthranilate <=> N-(5-Phospho-D-ribosyl)anthranilate. N-(5-Phospho-D-ribosyl)anthranilate + Diphosphate <=> Anthranilate + 5-Phospho-alpha-D-ribose 1-diphosphate (R01073, EC 2.4.2.18). Catalysed by anthranilate phosphoribosyltransferase: trpD (RGR602_CH01970).
3) N-(5-Phospho-D-ribosyl)anthranilate <=> 1-(2-Carboxyphenylamino)-1-deoxy-D-ribulose 5-phosphate (R03509, EC 5.3.1.24). Catalysed by phosphoribosylanthranilate isomerase: trpF (RGR602_CH00018).
4) 1-(2-Carboxyphenylamino)-1-deoxy-D-ribulose 5-phosphate <=> Indoleglycerol phosphate. 1-(2-Carboxyphenylamino)-1-deoxy-D-ribulose 5-phosphate <=> Indoleglycerol phosphate + CO2 + H2O (R03508, EC 4.1.1.48). Catalysed by indole-3-glycerol phosphate synthase: trpC (RGR602_CH01971).
5) Indoleglycerol phosphate <=> L-Tryptophan. L-Serine + Indoleglycerol phosphate <=> L-Tryptophan + D-Glyceraldehyde 3-phosphate + H2O (R02722, EC 4.2.1.20). Catalysed by tryptophan synthase alpha chain: trpA (RGR602_CH00020); tryptophan synthase beta chain: trpB (RGR602_CH00019).

Reaction sequence 3
1) Chorismate <=> Prephenate (R01715, EC 5.4.99.5). Catalysed by chorismate mutase: RGR602_CH03874.
2) Prephenate => Phenylpyruvate. Prephenate <=> Phenylpyruvate + H2O + CO2 (R01373, EC 4.2.1.51, 4.2.1.91). Catalysed by cyclohexadienyl dehydratase: RGR602_PC00587; prephenate dehydratase: RGR602_CH00122.
3) Phenylpyruvate <=> L-Phenylalanine. L-Phenylalanine + 2-Oxoglutarate <=> Phenylpyruvate + L-Glutamate (R00694, EC 2.6.1.1, 2.6.1.9). Catalysed by aspartate aminotransferase: aatA-1 (RGR602_CH02629), aatB (RGR602_PC00452), aatA-2 (RGR602_PC01981); histidinol-phosphate aminotransferase: hisC-2 (RGR602_CH03731), hisC-3 (RGR602_PB00225), hisC-1 (RGR602_CH01255).

Further reactions
  Prephenate <=> 3-(4-Hydroxyphenyl)pyruvate. Prephenate + NAD+ <=> 3-(4-Hydroxyphenyl)pyruvate + CO2 + NADH + H+ (R01728, EC 1.3.1.12). Catalysed by cyclohexadieny/prephenate dehydrogenase: tyrC (RGR602_CH03730).
  3-(4-Hydroxyphenyl)pyruvate <=> L-Tyrosine. L-Tyrosine + 2-Oxoglutarate <=> 3-(4-Hydroxyphenyl)pyruvate + L-Glutamate (R00734, EC 2.6.1.1, 2.6.1.9). Catalysed by aspartate aminotransferase: aatA-1, aatB, aatA-2; histidinol-phosphate aminotransferase: hisC-2, hisC-3, hisC-1.
  L-Arogenate => L-Tyrosine. L-Arogenate + NAD+ <=> L-Tyrosine + CO2 + NADH + H+ (R00732, EC 1.3.1.43). Catalysed by cyclohexadieny/prephenate dehydrogenase: tyrC.
  L-Arogenate => L-Phenylalanine. L-Arogenate <=> L-Phenylalanine + H2O + CO2 (R00691, EC 4.2.1.51, 4.2.1.91). Catalysed by cyclohexadienyl dehydratase: RGR602_PC00587; prephenate dehydratase: RGR602_CH00122.
  3-Dehydroshikimate => 3,4-Dihydroxybenzoate. 3-Dehydroshikimate <=> 3,4-Dihydroxybenzoate + H2O (R01627, EC 4.2.1.118). Catalysed by 3-dehydroshikimate dehydratase: RGR602_PC02219.
  Shikimate <=> 3-Dehydroshikimate. Shikimate + NAD+ <=> 3-Dehydroshikimate + NADH + H+ (R06847, EC 1.1.1.24). Catalysed by quinate/shikimate dehydrogenase (NAD+): aroE-2 (RGR602_PC02220).
  Indoleglycerol phosphate <=> Indole. Indoleglycerol phosphate <=> Indole + D-Glyceraldehyde 3-phosphate (R02340, EC 4.2.1.20). Catalysed by tryptophan synthase alpha chain: trpA; tryptophan synthase beta chain: trpB.
  Indole => L-Tryptophan. L-Serine + Indole <=> L-Tryptophan + H2O (R00674, EC 4.2.1.20). Catalysed by tryptophan synthase alpha chain: trpA; tryptophan synthase beta chain: trpB.
  L-Phenylalanine => L-Tyrosine. Tetrahydrobiopterin + L-Phenylalanine + Oxygen <=> Dihydrobiopterin + L-Tyrosine + H2O (R01795, EC 1.14.16.1). Catalysed by phenylalanine-4-hydroxylase: phhA (RGR602_CH01436).
  Quinate <=> 3-Dehydroquinate. Quinate + NAD+ <=> 3-Dehydroquinate + NADH + H+ (R01872, EC 1.1.1.24). Catalysed by quinate/shikimate dehydrogenase (NAD+): aroE-2.

Name of this pathway: Phenylalanine, tyrosine and tryptophan biosynthesis - Rhizobium gallicum bv. gallicum
KEGG pathway rga00400
Class: Metabolism > Amino acid metabolism

Modules complete in this genome
  Shikimate pathway, phosphoenolpyruvate + erythrose-4P => chorismate (M00022)
  Tryptophan biosynthesis, chorismate => tryptophan (M00023)
